Pathway: ABC transporters - Astur gentilis (Northern goshawk)
KEGG pathway agen02010
Organism: Astur gentilis (Northern goshawk) (Eukaryotes > Animals > Birds > Accipitriformes)
Genes are placed on KEGG's reference pathway by orthology. The organism may not use every step.
Only part of this genome's gene assignments is listed here.
Class: Environmental Information Processing > Membrane transport

The ATP-binding cassette (ABC) transporters form one of the largest known protein families, and are widespread in bacteria, archaea, and eukaryotes. They couple ATP hydrolysis to active transport of a wide variety of substrates such as ions, sugars, lipids, sterols, peptides, proteins, and drugs. The structure of a prokaryotic ABC transporter usually consists of three components; typically two integral membrane proteins each having six transmembrane segments, two peripheral proteins that bind and hydrolyze ATP, and a periplasmic (or lipoprotein) substrate-binding protein. Many of the genes for the three components form operons as in fact observed in many bacterial and archaeal genomes. On the other hand, in a typical eukaryotic ABC transporter, the membrane spanning protein and the ATP-binding protein are fused, forming a multi-domain protein with the membrane-spanning domain (MSD) and the nucleotide-binding domain (NBD).

## Genes
  CFTR (126044249): cystic fibrosis transmembrane conductance regulator [K05031; EC 5.6.1.6]
  ABCC8 (126047411): ATP-binding cassette subfamily C (CFTR/MRP) member 8 [K05032]
  ABCC9 (126047778): ATP-binding cassette subfamily C (CFTR/MRP) member 9 [K05033]
  ABCA1 (126036024): phospholipid-transporting ATPase ABCA1 isoform X1 [K05641]
  ABCA7 (126041732): phospholipid-transporting ATPase ABCA7 [K05641]
  ABCA2 (126052507): ATP-binding cassette, subfamily A (ABC1), member 2 [K05642]
  ABCA3 (126034278): ATP-binding cassette, subfamily A (ABC1), member 3 [K05643]
  ABCA4 (126041521): ATP-binding cassette, subfamily A (ABC1), member 4 [K05644]
  ABCA12 (126045574): ATP-binding cassette, subfamily A (ABC1), member 12 [K05646]
  ABCA13 (126051205): ATP binding cassette, subfamily A (ABC1), member 13 [K05647]
  ABCA5 (126044024): ATP-binding cassette, subfamily A (ABC1), member 5 [K05648]
  126044022: ATP-binding cassette sub-family A member 9-like isoform X1 [K05651]
  TAP1 (126034916): antigen peptide transporter 1 isoform X1 [K05653; EC 7.4.2.14]
  TAP2 (126034912): antigen peptide transporter 2 [K05654; EC 7.4.2.14]
  ABCB8 (126037693): ATP-binding cassette, subfamily B (MDR/TAP), member 8 [K05655]
  ABCB9 (126041059): ATP-binding cassette, subfamily B (MDR/TAP), member 9 [K05656]
  ABCB10 (126051748): ATP-binding cassette, subfamily B (MDR/TAP), member 10 [K05657]
  126037756: ATP-dependent translocase ABCB1-like isoform X1 [K05658; EC 7.6.2.2]
  ABCB5 (126037629): ATP-binding cassette, subfamily B (MDR/TAP), member 5 [K05660]
  ABCB6 (126037594): ATP-binding cassette, subfamily B (MDR/TAP), member 6 [K05661]
  ABCB7 (126050135): ATP-binding cassette, subfamily B (MDR/TAP), member 7 [K05662]
  ABCB11 (126039544): ATP-binding cassette, subfamily B (MDR/TAP), member 11 [K05664]
  ABCC1 (126034240): multidrug resistance-associated protein 1 [K05665; EC 7.6.2.3]
  ABCC2 (126043217): ATP-binding cassette, subfamily C (CFTR/MRP), member 2 [K05666]
  ABCC3 (126043525): ATP-binding cassette, subfamily C (CFTR/MRP), member 3 [K05667]
  ABCC5 (126040017): ATP-binding cassette, subfamily C (CFTR/MRP), member 5 [K05668]
  ABCC4 (126045144): ATP-binding cassette, subfamily C (CFTR/MRP), member 4 [K05673]
  ABCC10 (126051854): ATP-binding cassette, subfamily C (CFTR/MRP), member 10 [K05674]
  ABCD2 (126044531): ATP-binding cassette sub-family D member 2 [K05676; EC 7.6.2.4]
  ABCD3 (126041524): ATP-binding cassette sub-family D member 3 isoform X1 [K05677; EC 7.6.2.4]
  ABCD4 (126049356): lysosomal cobalamin transporter ABCD4 isoform X1 [K05678; EC 7.6.2.8]
  ABCG1 (126053256): ATP-binding cassette, subfamily G (WHITE), member 1 [K05679]
  ABCG4 (126038658): ATP-binding cassette, subfamily G (WHITE), member 4 [K05680]
  ABCG2 (126044731): broad substrate specificity ATP-binding cassette transporter ABCG2 isoform X1 [K05681]
  ABCG5 (126052560): ATP-binding cassette, subfamily G (WHITE), member 5 (sterolin 1) [K05683]
  ABCG8 (126052784): ATP-binding cassette, subfamily G (WHITE), member 8 (sterolin 2) [K05684]
  DEFB1 (126046416): beta-defensin 1 [K23125]
